MapMan bin: Multi-process regulation > pyrophosphate homeostasis > cytosolic pyrophosphatase
Species: Elaeis guineensis
Database: MapMan bin assignment (PLAZA 5.0)
Identifier: 27.6.1
Parent bin: Multi-process regulation > pyrophosphate homeostasis

Genes assigned to this bin (7):
p5.00_sc00054_p0138 p5.00_sc00069_p0120 p5.00_sc00099_p0087 p5.00_sc00099_p0088 p5.00_sc00120_p0034 p5.00_sc00270_p0011 p5.00_sc00318_p0010
